GHR
Organism: Equus caballus

Ligands in cell-cell communication lists:
gh: listed by ConnectomeDB2025; inferred from the human pair; PMID 12105275, 7862673